Organism: Polaribacter reichenbachii. Proteins placed by automatic annotation (unreviewed entries).

Member: 3-hydroxyacyl-CoA dehydrogenase (EC 1.1.1.35). Genes: LPB301_07445 (A0A1B8U2A6)
  a (3S)-3-hydroxyacyl-CoA + NAD(+) = a 3-oxoacyl-CoA + NADH + H(+) [RHEA:22432]

Pathway: fatty acid beta-oxidation (lipid metabolism) in Polaribacter reichenbachii.
